Fatty acid beta-oxidation in Ruegeria pomeroyi DSS-3

Class: Lipid metabolism. Proteins placed by automatic annotation (unreviewed entries).

Member: 3-hydroxyacyl-CoA dehydrogenase (EC 1.1.1.35). Genes: fabJ-2 (SPOA0424, Q5LKF7), fabJ-1 (SPO2920, Q5LPC8), SPO0772 (Q5LVD0), SPO0739 (Q5LVG3)
  a (3S)-3-hydroxyacyl-CoA + NAD(+) = a 3-oxoacyl-CoA + NADH + H(+) [RHEA:22432]
Other members. Genes: SPO3025 (Q5LP27)
